A KEGG organism pathway
Organism: Sphingopyxis terrae subsp. terrae (Prokaryotes > Bacteria > Alphaproteobacteria > Sphingopyxis)
Derived from the reference map by orthology, which does not show that the pathway is active here.

Reactions
3-Chloro-2-methyldienelactone => 3-Chloro-2-methylmaleylacetate. 3-Chloro-2-methyldienelactone + H2O <=> 3-Chloro-2-methylmaleylacetate (R09220, EC 3.1.1.45). Catalysed by carboxymethylenebutenolidase: AOA14_08070.
2-Chloro-5-methyl-cis-dienelactone => 2-Chloro-5-methylmaleylacetate. 2-Chloro-5-methyl-cis-dienelactone + H2O <=> 2-Chloro-5-methylmaleylacetate (R09222, EC 3.1.1.45). Catalysed by carboxymethylenebutenolidase: AOA14_08070.
2-Chloro-5-methylmaleylacetate => 5-Methylmaleylacetate. 2-Chloro-5-methylmaleylacetate + NADH + H+ <=> 5-Methylmaleylacetate + NAD+ + Hydrochloric acid (R09223, EC 1.3.1.32). Catalysed by maleylacetate reductase: AOA14_07200.
5-Methylmaleylacetate => 2-Methyl-3-oxoadipate. 5-Methylmaleylacetate + NADH + H+ <=> 2-Methyl-3-oxoadipate + NAD+ (R09224, EC 1.3.1.32). Catalysed by maleylacetate reductase: AOA14_07200.

The pathway described above: Toluene degradation - Sphingopyxis terrae subsp. terrae
KEGG pathway ster00623
Class: Metabolism > Xenobiotics biodegradation and metabolism
